Organism: Ictidomys tridecemlineatus
Source: Rat Genome Database Pathway Ontology annotations
Evidence codes: ISO sequence orthology

Genes annotated directly: ISO from SMPDB (47):
Rrm1 Pfas Ppat Guk1 Adss2 LOC101974187 Nudt5 Tpmt Gmpr Adsl Aprt Rrm2 Abcc4 Dguok Nudt2 Pde10a Atad1 Aox1 Pnp Gucy1a2 Abcc5 Prps1l1 Gda Txn Paics
Hprt1 Gucy1b1 Nme6 Ada Impdh1 Adk Xdh Gmps Slc28a2 Ak1 Itpa Rac1 Atic Slc29a1 Adcy10 Entpd5 Ampd1 Gart Entpd8 Pde4d Slc29a2 Nt5c2

Pathway: mercaptopurine pharmacodynamics pathway
The pathway of mercaptopurine-target interaction and of the biochemical or physiological responses to drug. The drug is used as an immunosuppressive and its cytotoxic effects result from its interference with nucleic acids synthesis and function. Genetic variations can cause differences in the response of the organism to the drug.
Identifier: PW:0001944
Parent terms: is a mercaptopurine drug pathway
